Oxidative phosphorylation in Pontivivens insulae

Class: Energy metabolism. Proteins placed by automatic annotation (unreviewed entries).

Member: cytochrome-c oxidase (EC 7.1.1.9). Genes: fixN (POI8812_03330, A0A2R8AFG4)
  4 Fe(II)-[cytochrome c] + O2 + 8 H(+)(in) = 4 Fe(III)-[cytochrome c] + 2 H2O + 4 H(+)(out) [RHEA:11436]
Other members. Genes: ccoP (POI8812_03333, A0A2R8AFM6)
